7,8-dihydroneopterin triphosphate biosynthesis in Immundisolibacter cernigliae

Class: Cofactor biosynthesis. Proteins placed by automatic annotation (unreviewed entries).

Sub-pathway: 7,8-dihydroneopterin triphosphate from GTP
Step 1 of 1: GTP cyclohydrolase I (EC 3.5.4.16). Genes: folE2 (PG2T_13515, A0A1B1YW80), PG2T_14075 (A0A1B1YWV4)
  GTP + H2O = 7,8-dihydroneopterin 3'-triphosphate + formate + H(+) [RHEA:17473]
